Phosphatidylcholine biosynthesis in Spirodela polyrhiza

Organism: Spirodela polyrhiza. PlantSEED functional roles with their genes and reactions; genes were assigned by protein similarity to curated Arabidopsis enzymes.

Choline kinase (EC 2.7.1.32)
  genes: Spipo21G0016000
  ATP + Choline <=> ADP + H+ + Phosphocholine
Cholinephosphate cytidylyltransferase (EC 2.7.7.15)
  genes: Spipo13G0054600, Spipo5G0070600
  CTP + H+ + Phosphocholine <=> PPi + CDPcholine
Diacylglycerol cholinephosphotransferase (EC 2.7.8.2)
  genes: Spipo1G0032500, Spipo16G0036700
  CDPcholine + 1,2-Diacyl-sn-glycerol <=> CMP + H+ + Lecithin
Phosphoethanolamine N-methyltransferase (EC 2.1.1.103)
  genes: Spipo8G0069500
  S-Adenosyl-L-methionine + Phosphoethanolamine <=> S-Adenosyl-homocysteine + H+ + N-Methylethanolamine phosphate
  S-Adenosyl-homocysteine + H+ + Phosphocholine => S-Adenosyl-L-methionine + Phosphodimethylethanolamine
  S-Adenosyl-L-methionine + N-Methylethanolamine phosphate <=> S-Adenosyl-homocysteine + H+ + Phosphodimethylethanolamine
Phosphatidyl-N-methylethanolamine N-methyltransferase (EC 2.1.1.71)
  genes: Spipo28G0011600
  S-Adenosyl-L-methionine + CPD-160 <=> S-Adenosyl-homocysteine + H+ + Lecithin
  S-Adenosyl-L-methionine + CPD-405 <=> S-Adenosyl-homocysteine + H+ + CPD-160

Class: Lipids

MetaCyc pathways covered: phosphatidylcholine biosynthesis I; phosphatidylcholine biosynthesis II; phosphatidylcholine biosynthesis III; phosphatidylcholine biosynthesis IV